# Protein biosynthesis > ribosome biogenesis > rRNA biosynthesis > post-transcriptional rRNA modification > pseudouridylation > H/ACA small nucleolar ribonucleoprotein (snoRNP) rRNA pseudouridylation complex

Organism: Oryza alta
Source: MapMan bin assignment (PLAZA 5.0)

Protein biosynthesis > ribosome biogenesis > rRNA biosynthesis > post-transcriptional rRNA modification > pseudouridylation > H/ACA small nucleolar ribonucleoprotein (snoRNP) rRNA pseudouridylation complex > pseudouridine synthase component Nap57/CBF5 (4):
GWHGAZTO024244, GWHGAZTO045204, GWHGAZTO074394, GWHGAZTO092729

Protein biosynthesis > ribosome biogenesis > rRNA biosynthesis > post-transcriptional rRNA modification > pseudouridylation > H/ACA small nucleolar ribonucleoprotein (snoRNP) rRNA pseudouridylation complex > core component Gar1 (1):
- GWHGAZTO064553

Protein biosynthesis > ribosome biogenesis > rRNA biosynthesis > post-transcriptional rRNA modification > pseudouridylation > H/ACA small nucleolar ribonucleoprotein (snoRNP) rRNA pseudouridylation complex > core component Nop10 (2):
- GWHGAZTO071196
- GWHGAZTO019525

Protein biosynthesis > ribosome biogenesis > rRNA biosynthesis > post-transcriptional rRNA modification > pseudouridylation > H/ACA small nucleolar ribonucleoprotein (snoRNP) rRNA pseudouridylation complex > non-core component Nhp2/Naf1 (2):
- GWHGAZTO035607
- GWHGAZTO084535

Identifier: 17.1.1.2.2.1
Parent bin: Protein biosynthesis > ribosome biogenesis > rRNA biosynthesis > post-transcriptional rRNA modification > pseudouridylation
Child terms with annotated genes: Protein biosynthesis > ribosome biogenesis > rRNA biosynthesis > post-transcriptional rRNA modification > pseudouridylation > H/ACA small nucleolar ribonucleoprotein (snoRNP) rRNA pseudouridylation complex > pseudouridine synthase component Nap57/CBF5 (4); Protein biosynthesis > ribosome biogenesis > rRNA biosynthesis > post-transcriptional rRNA modification > pseudouridylation > H/ACA small nucleolar ribonucleoprotein (snoRNP) rRNA pseudouridylation complex > core component Gar1 (1); Protein biosynthesis > ribosome biogenesis > rRNA biosynthesis > post-transcriptional rRNA modification > pseudouridylation > H/ACA small nucleolar ribonucleoprotein (snoRNP) rRNA pseudouridylation complex > core component Nop10 (2); Protein biosynthesis > ribosome biogenesis > rRNA biosynthesis > post-transcriptional rRNA modification > pseudouridylation > H/ACA small nucleolar ribonucleoprotein (snoRNP) rRNA pseudouridylation complex > non-core component Nhp2/Naf1 (2)
